Psychrobacter_glaciei_S2_bc02_testmultiplegenomes (TheMEMOLab/SalmonMicrobialGenomeAtlas_SMGA): Fatty acid synthesis (part 1 of 2)
Organism: Psychrobacter glaciei
91 reactions and 35 genes.

reaction | equation | compartment | EC | gene rule | PMID
3HAD10M12: 10-methyl-3-hydroxy-dodecanoyl-ACP hydro-lyase | 10-methyl-3-hydroxy-dodecanoyl-ACP → 10-methyl-trans-dodec-2-enoyl-ACP + H2O | cytosol | - | Psychrobacter_glaciei_S2_bc02__testmultiplegenomes.RAST.CDS.1113 or Psychrobacter_glaciei_S2_bc02__testmultiplegenomes.RAST.CDS.1112 | -
EAR10M12x: 10-methyl-trans-dodec-2-enoyl-ACPNAD+ oxidoreductase (A-specific) | 10-methyl-trans-dodec-2-enoyl-ACP + H+ + NADH → 10-methyl-dodecanoyl-ACP + NAD+ | cytosol | - | Psychrobacter_glaciei_S2_bc02__testmultiplegenomes.RAST.CDS.619 | -
3HAD11M12: 11-methyl-3-hydroxy-dodecanoyl-ACP hydro-lyase | 11-methyl-3-hydroxy-dodecanoyl-ACP → 11-methyl-trans-dodec-2-enoyl-ACP + H2O | cytosol | - | Psychrobacter_glaciei_S2_bc02__testmultiplegenomes.RAST.CDS.1112 or Psychrobacter_glaciei_S2_bc02__testmultiplegenomes.RAST.CDS.1113 | -
EAR11M12x: 11-methyl-trans-dodec-2-enoyl-ACPNAD+ oxidoreductase (A-specific) | 11-methyl-trans-dodec-2-enoyl-ACP + H+ + NADH → 11-methyl-dodecanoyl-ACP + NAD+ | cytosol | - | Psychrobacter_glaciei_S2_bc02__testmultiplegenomes.RAST.CDS.619 | -
3HAD121: 3-hydroxyacyl-[acyl-carrier-protein] dehydratase (n-C12:1) | (R)-3-hydroxy-cis-dodec-5-enoyl-[acyl-carrier protein] → H2O + trans-3-cis-5-dodecenoyl-[acyl-carrier protein] | cytosol | 4.2.1.61 | Psychrobacter_glaciei_S2_bc02__testmultiplegenomes.RAST.CDS.1113 or Psychrobacter_glaciei_S2_bc02__testmultiplegenomes.RAST.CDS.1112 | -
3HAD141: 3-hydroxyacyl-[acyl-carrier-protein] dehydratase (n-C14:1) | (R)-3-hydroxy-cis-myristol-7-eoyl-[acyl-carrier protein] → H2O + trans-3-cis-7-myristoleoyl-[acyl-carrier protein] | cytosol | 4.2.1.61 | Psychrobacter_glaciei_S2_bc02__testmultiplegenomes.RAST.CDS.1112 or Psychrobacter_glaciei_S2_bc02__testmultiplegenomes.RAST.CDS.1113 | -
3HAD14M16: 14-methyl-3-hydroxy-hexa-decanoyl-ACP hydro-lyase | 14-methyl-3-hydroxy-hexa-decanoyl-ACP → 14-methyl-trans-hexa-dec-2-enoyl-ACP + H2O | cytosol | - | Psychrobacter_glaciei_S2_bc02__testmultiplegenomes.RAST.CDS.1113 or Psychrobacter_glaciei_S2_bc02__testmultiplegenomes.RAST.CDS.1112 | -
EAR14M16x: 14-methyl-trans-hexa-dec-2-enoyl-ACPNAD+ oxidoreductase (A-specific) | 14-methyl-trans-hexa-dec-2-enoyl-ACP + H+ + NADH → 14-methyl-hexa-decanoyl-ACP + NAD+ | cytosol | - | Psychrobacter_glaciei_S2_bc02__testmultiplegenomes.RAST.CDS.619 | -
3HAD15M16: 15-methyl-3-hydroxy-hexa-decanoyl-ACP hydro-lyase | 15-methyl-3-hydroxy-hexa-decanoyl-ACP → 15-methyl-trans-hexa-dec-2-enoyl-ACP + H2O | cytosol | - | Psychrobacter_glaciei_S2_bc02__testmultiplegenomes.RAST.CDS.1112 or Psychrobacter_glaciei_S2_bc02__testmultiplegenomes.RAST.CDS.1113 | -
EAR15M16x: 15-methyl-trans-hexa-dec-2-enoyl-ACPNAD+ oxidoreductase (A-specific) | 15-methyl-trans-hexa-dec-2-enoyl-ACP + H+ + NADH → 15-methyl-hexa-decanoyl-ACP + NAD+ | cytosol | - | Psychrobacter_glaciei_S2_bc02__testmultiplegenomes.RAST.CDS.619 | -
3HAD4M6: 4-methyl-3-hydroxy-hexanoyl-ACP hydro-lyase | 4-methyl-3-hydroxy-hexanoyl-ACP → 4-methyl-trans-hex-2-enoyl-ACP + H2O | cytosol | - | Psychrobacter_glaciei_S2_bc02__testmultiplegenomes.RAST.CDS.1113 or Psychrobacter_glaciei_S2_bc02__testmultiplegenomes.RAST.CDS.1112 | -
EAR4M6x: 4-methyl-trans-hex-2-enoyl-ACPNAD+ oxidoreductase (A-specific) | 4-methyl-trans-hex-2-enoyl-ACP + H+ + NADH → 4-methyl-hexanoyl-ACP + NAD+ | cytosol | - | Psychrobacter_glaciei_S2_bc02__testmultiplegenomes.RAST.CDS.619 | -
3HAD5M6: 5-methyl-3-hydroxy-hexanoyl-ACP hydro-lyase | 5-methyl-3-hydroxy-hexanoyl-ACP → 5-methyl-trans-hex-2-enoyl-ACP + H2O | cytosol | - | Psychrobacter_glaciei_S2_bc02__testmultiplegenomes.RAST.CDS.1112 or Psychrobacter_glaciei_S2_bc02__testmultiplegenomes.RAST.CDS.1113 | -
EAR5M6x: 5-methyl-trans-hex-2-enoyl-ACPNAD+ oxidoreductase (A-specific) | 5-methyl-trans-hex-2-enoyl-ACP + H+ + NADH → 5-methyl-hexanoyl-ACP + NAD+ | cytosol | - | Psychrobacter_glaciei_S2_bc02__testmultiplegenomes.RAST.CDS.619 | -
3HAD7M8: 7-methyl-3-hydroxy-octanoyl-ACP hydro-lyase | 7-methyl-3-hydroxy-octanoyl-ACP → 7-methyl-trans-oct-2-enoyl-ACP + H2O | cytosol | - | Psychrobacter_glaciei_S2_bc02__testmultiplegenomes.RAST.CDS.1112 or Psychrobacter_glaciei_S2_bc02__testmultiplegenomes.RAST.CDS.1113 | -
EAR7M8x: 7-methyl-trans-oct-2-enoyl-ACPNAD+ oxidoreductase (A-specific) | 7-methyl-trans-oct-2-enoyl-ACP + H+ + NADH → 7-methyl-octanoyl-ACP + NAD+ | cytosol | - | Psychrobacter_glaciei_S2_bc02__testmultiplegenomes.RAST.CDS.619 | -
ACOAD2f: acyl-CoA dehydrogenase (hexanoyl-CoA) | FAD + Hexanoyl-CoA (n-C6:0CoA) ⇌ FADH2 + trans-Hex-2-enoyl-CoA | cytosol | 1.3.99.3 | (Psychrobacter_glaciei_S2_bc02__testmultiplegenomes.RAST.CDS.2189 or Psychrobacter_glaciei_S2_bc02__testmultiplegenomes.RAST.CDS.4 or Psychrobacter_glaciei_S2_bc02__testmultiplegenomes.RAST.CDS.907 or Psychrobacter_glaciei_S2_bc02__testmultiplegenomes.RAST.CDS.145 or Psychrobacter_glaciei_S2_bc02__testmultiplegenomes.RAST.CDS.1505 or Psychrobacter_glaciei_S2_bc02__testmultiplegenomes.RAST.CDS.146 or Psychrobacter_glaciei_S2_bc02__testmultiplegenomes.RAST.CDS.2017) or Psychrobacter_glaciei_S2_bc02__testmultiplegenomes.RAST.CDS.656 | -
ECOAH2: 3-hydroxyacyl-CoA dehydratase (3-hydroxyhexanoyl-CoA) | (S)-3-Hydroxyhexanoyl-CoA ⇌ H2O + trans-Hex-2-enoyl-CoA | cytosol | 4.2.1.17, 4.2.1.74 | Psychrobacter_glaciei_S2_bc02__testmultiplegenomes.RAST.CDS.54 or (Psychrobacter_glaciei_S2_bc02__testmultiplegenomes.RAST.CDS.2542 or Psychrobacter_glaciei_S2_bc02__testmultiplegenomes.RAST.CDS.1981 or Psychrobacter_glaciei_S2_bc02__testmultiplegenomes.RAST.CDS.2543 or Psychrobacter_glaciei_S2_bc02__testmultiplegenomes.RAST.CDS.1637 or Psychrobacter_glaciei_S2_bc02__testmultiplegenomes.RAST.CDS.3075 or Psychrobacter_glaciei_S2_bc02__testmultiplegenomes.RAST.CDS.7 or Psychrobacter_glaciei_S2_bc02__testmultiplegenomes.RAST.CDS.1636) | -
ACOAD3f: acyl-CoA dehydrogenase (octanoyl-CoA) | FAD + Octanoyl-CoA (n-C8:0CoA) ⇌ FADH2 + trans-Oct-2-enoyl-CoA | cytosol | 1.3.3.6, 1.3.8.7, 1.3.8.8 | Psychrobacter_glaciei_S2_bc02__testmultiplegenomes.RAST.CDS.1505 or Psychrobacter_glaciei_S2_bc02__testmultiplegenomes.RAST.CDS.146 or Psychrobacter_glaciei_S2_bc02__testmultiplegenomes.RAST.CDS.2017 or Psychrobacter_glaciei_S2_bc02__testmultiplegenomes.RAST.CDS.4 or Psychrobacter_glaciei_S2_bc02__testmultiplegenomes.RAST.CDS.2189 or Psychrobacter_glaciei_S2_bc02__testmultiplegenomes.RAST.CDS.145 or Psychrobacter_glaciei_S2_bc02__testmultiplegenomes.RAST.CDS.907 | -
ECOAH3: 3-hydroxyacyl-CoA dehydratase (3-hydroxyoctanoyl-CoA) | (S)-3-Hydroxyoctanoyl-CoA ⇌ H2O + trans-Oct-2-enoyl-CoA | cytosol | 4.2.1.17, 4.2.1.74 | (Psychrobacter_glaciei_S2_bc02__testmultiplegenomes.RAST.CDS.1636 or Psychrobacter_glaciei_S2_bc02__testmultiplegenomes.RAST.CDS.7 or Psychrobacter_glaciei_S2_bc02__testmultiplegenomes.RAST.CDS.2543 or Psychrobacter_glaciei_S2_bc02__testmultiplegenomes.RAST.CDS.3075 or Psychrobacter_glaciei_S2_bc02__testmultiplegenomes.RAST.CDS.1637 or Psychrobacter_glaciei_S2_bc02__testmultiplegenomes.RAST.CDS.2542 or Psychrobacter_glaciei_S2_bc02__testmultiplegenomes.RAST.CDS.1981) or Psychrobacter_glaciei_S2_bc02__testmultiplegenomes.RAST.CDS.54 | -
ACOAD4f: acyl-CoA dehydrogenase (decanoyl-CoA) | Decanoyl-CoA (n-C10:0CoA) + FAD ⇌ trans-Dec-2-enoyl-CoA + FADH2 | cytosol | 1.3.99.3 | Psychrobacter_glaciei_S2_bc02__testmultiplegenomes.RAST.CDS.146 or Psychrobacter_glaciei_S2_bc02__testmultiplegenomes.RAST.CDS.2017 or Psychrobacter_glaciei_S2_bc02__testmultiplegenomes.RAST.CDS.1505 or Psychrobacter_glaciei_S2_bc02__testmultiplegenomes.RAST.CDS.907 or Psychrobacter_glaciei_S2_bc02__testmultiplegenomes.RAST.CDS.145 or Psychrobacter_glaciei_S2_bc02__testmultiplegenomes.RAST.CDS.4 or Psychrobacter_glaciei_S2_bc02__testmultiplegenomes.RAST.CDS.2189 | -
ECOAH4: 3-hydroxyacyl-CoA dehydratase (3-hydroxydecanoyl-CoA) | (S)-3-Hydroxydecanoyl-CoA ⇌ trans-Dec-2-enoyl-CoA + H2O | cytosol | 4.2.1.17, 4.2.1.74 | (Psychrobacter_glaciei_S2_bc02__testmultiplegenomes.RAST.CDS.7 or Psychrobacter_glaciei_S2_bc02__testmultiplegenomes.RAST.CDS.1636 or Psychrobacter_glaciei_S2_bc02__testmultiplegenomes.RAST.CDS.2542 or Psychrobacter_glaciei_S2_bc02__testmultiplegenomes.RAST.CDS.1981 or Psychrobacter_glaciei_S2_bc02__testmultiplegenomes.RAST.CDS.3075 or Psychrobacter_glaciei_S2_bc02__testmultiplegenomes.RAST.CDS.1637 or Psychrobacter_glaciei_S2_bc02__testmultiplegenomes.RAST.CDS.2543) or Psychrobacter_glaciei_S2_bc02__testmultiplegenomes.RAST.CDS.54 | -
ACOAD5f: acyl-CoA dehydrogenase (dodecanoyl-CoA) | Dodecanoyl-CoA (n-C12:0CoA) + FAD ⇌ trans-Dodec-2-enoyl-CoA + FADH2 | cytosol | 1.3.3.6, 1.3.8.7, 1.3.8.8 | Psychrobacter_glaciei_S2_bc02__testmultiplegenomes.RAST.CDS.4 or Psychrobacter_glaciei_S2_bc02__testmultiplegenomes.RAST.CDS.2189 or Psychrobacter_glaciei_S2_bc02__testmultiplegenomes.RAST.CDS.907 or Psychrobacter_glaciei_S2_bc02__testmultiplegenomes.RAST.CDS.145 or Psychrobacter_glaciei_S2_bc02__testmultiplegenomes.RAST.CDS.1505 or Psychrobacter_glaciei_S2_bc02__testmultiplegenomes.RAST.CDS.2017 or Psychrobacter_glaciei_S2_bc02__testmultiplegenomes.RAST.CDS.146 | -
ECOAH5: 3-hydroxyacyl-CoA dehydratase (3-hydroxydodecanoyl-CoA) | (S)-3-Hydroxydodecanoyl-CoA ⇌ trans-Dodec-2-enoyl-CoA + H2O | cytosol | 4.2.1.17, 4.2.1.74 | (Psychrobacter_glaciei_S2_bc02__testmultiplegenomes.RAST.CDS.1637 or Psychrobacter_glaciei_S2_bc02__testmultiplegenomes.RAST.CDS.3075 or Psychrobacter_glaciei_S2_bc02__testmultiplegenomes.RAST.CDS.2543 or Psychrobacter_glaciei_S2_bc02__testmultiplegenomes.RAST.CDS.2542 or Psychrobacter_glaciei_S2_bc02__testmultiplegenomes.RAST.CDS.1981 or Psychrobacter_glaciei_S2_bc02__testmultiplegenomes.RAST.CDS.1636 or Psychrobacter_glaciei_S2_bc02__testmultiplegenomes.RAST.CDS.7) or Psychrobacter_glaciei_S2_bc02__testmultiplegenomes.RAST.CDS.54 | -
EAR100x: enoyl-[acyl-carrier-protein] reductase (NADH) (n-C10:0) | H+ + NADH + trans-Dec-2-enoyl-[acyl-carrier protein] → Decanoyl-ACP (n-C10:0ACP) + NAD+ | cytosol | 2.3.1.- | Psychrobacter_glaciei_S2_bc02__testmultiplegenomes.RAST.CDS.619 | -
3OAS120: 3-oxoacyl-[acyl-carrier-protein] synthase (n-C12:0) | Decanoyl-ACP (n-C10:0ACP) + H+ + Malonyl-[acyl-carrier protein] → 3-Oxododecanoyl-[acyl-carrier protein] + acyl carrier protein + CO2 | cytosol | 2.3.1.86 | Psychrobacter_glaciei_S2_bc02__testmultiplegenomes.RAST.CDS.1596 or (Psychrobacter_glaciei_S2_bc02__testmultiplegenomes.RAST.CDS.1694 or Psychrobacter_glaciei_S2_bc02__testmultiplegenomes.RAST.CDS.1693) | -
3OAR120: 3-oxoacyl-[acyl-carrier-protein] reductase (n-C12:0) | 3-Oxododecanoyl-[acyl-carrier protein] + H+ + NADPH ⇌ (R)-3-Hydroxydodecanoyl-[acyl-carrier protein] + NADP+ | cytosol | 1.1.1.100, 2.3.1.-, 2.3.1.85 | Psychrobacter_glaciei_S2_bc02__testmultiplegenomes.RAST.CDS.2748 | -
3HAD120: 3-hydroxyacyl-[acyl-carrier-protein] dehydratase (n-C12:0) | (R)-3-Hydroxydodecanoyl-[acyl-carrier protein] → H2O + trans-Dodec-2-enoyl-[acyl-carrier protein] | cytosol | 2.3.1.-, 2.3.1.85, 2.3.1.86 | Psychrobacter_glaciei_S2_bc02__testmultiplegenomes.RAST.CDS.1112 or Psychrobacter_glaciei_S2_bc02__testmultiplegenomes.RAST.CDS.1113 | -
EAR120x: enoyl-[acyl-carrier-protein] reductase (NADH) (n-C12:0) | H+ + NADH + trans-Dodec-2-enoyl-[acyl-carrier protein] → Dodecanoyl-ACP (n-C12:0ACP) + NAD+ | cytosol | 2.3.1.- | Psychrobacter_glaciei_S2_bc02__testmultiplegenomes.RAST.CDS.619 | -
3OAS140: 3-oxoacyl-[acyl-carrier-protein] synthase (n-C14:0) | Dodecanoyl-ACP (n-C12:0ACP) + H+ + Malonyl-[acyl-carrier protein] → 3-Oxotetradecanoyl-[acyl-carrier protein] + acyl carrier protein + CO2 | cytosol | 2.3.1.86 | Psychrobacter_glaciei_S2_bc02__testmultiplegenomes.RAST.CDS.1596 or (Psychrobacter_glaciei_S2_bc02__testmultiplegenomes.RAST.CDS.1694 or Psychrobacter_glaciei_S2_bc02__testmultiplegenomes.RAST.CDS.1693) | -
3OAR140: 3-oxoacyl-[acyl-carrier-protein] reductase (n-C14:0) | 3-Oxotetradecanoyl-[acyl-carrier protein] + H+ + NADPH ⇌ (R)-3-Hydroxytetradecanoyl-[acyl-carrier protein] + NADP+ | cytosol | 1.1.1.100, 2.3.1.-, 2.3.1.85 | Psychrobacter_glaciei_S2_bc02__testmultiplegenomes.RAST.CDS.2748 | -
AACPS2: acyl-[acyl-carrier-protein] synthetase  (n-C14:1) | acyl carrier protein + ATP + tetradecenoate (n-C14:1) → AMP + Diphosphate + cis-tetradec-7-enoyl-[acyl-carrier protein] (n-C14:1) | cytosol | 6.2.1.20 | Psychrobacter_glaciei_S2_bc02__testmultiplegenomes.RAST.CDS.2749 | -
AACPS4: acyl-[acyl-carrier-protein] synthetase  (n-C16:1) | acyl carrier protein + ATP + Hexadecenoate (n-C16:1) → AMP + cis-hexadec-9-enoyl-[acyl-carrier protein] (n-C16:1) + Diphosphate | cytosol | - | Psychrobacter_glaciei_S2_bc02__testmultiplegenomes.RAST.CDS.2749 | -
AACPS7: acyl-[acyl-carrier-protein] synthetase  (n-C12:0) | acyl carrier protein + ATP + laurate → AMP + Dodecanoyl-ACP (n-C12:0ACP) + Diphosphate | cytosol | 6.2.1. | Psychrobacter_glaciei_S2_bc02__testmultiplegenomes.RAST.CDS.2749 | -
AACPS8: acyl-[acyl-carrier-protein] synthetase  (n-C10:0) | acyl carrier protein + ATP + Decanoate (n-C10:0) → AMP + Decanoyl-ACP (n-C10:0ACP) + Diphosphate | cytosol | 6.2.1.20 | Psychrobacter_glaciei_S2_bc02__testmultiplegenomes.RAST.CDS.2749 | -
EAR10M11x: 10-methyl-trans-undec-2-enoyl-ACPNAD+ oxidoreductase (A-specific) | 10-methyl-trans-undec-2-enoyl-ACP + H+ + NADH → 10-methyl-undecanoyl-ACP + NAD+ | cytosol | - | Psychrobacter_glaciei_S2_bc02__testmultiplegenomes.RAST.CDS.619 | -
EAR12M13x: 12-methyl-trans-tridec-2-enoyl-ACPNAD+ oxidoreductase (A-specific) | 12-methyl-trans-tridec-2-enoyl-ACP + H+ + NADH → 12-methyl-tridecanoyl-ACP + NAD+ | cytosol | - | Psychrobacter_glaciei_S2_bc02__testmultiplegenomes.RAST.CDS.619 | -
EAR12M14x: 12-methyl-trans-tetra-dec-2-enoyl-ACPNAD+ oxidoreductase (A-specific) | 12-methyl-trans-tetra-dec-2-enoyl-ACP + H+ + NADH → 12-methyl-tetra-decanoyl-ACP + NAD+ | cytosol | - | Psychrobacter_glaciei_S2_bc02__testmultiplegenomes.RAST.CDS.619 | -
EAR13M14x: 13-methyl-trans-tetra-dec-2-enoyl-ACPNAD+ oxidoreductase (A-specific) | 13-methyl-trans-tetra-dec-2-enoyl-ACP + H+ + NADH → 13-methyl-tetra-decanoyl-ACP + NAD+ | cytosol | - | Psychrobacter_glaciei_S2_bc02__testmultiplegenomes.RAST.CDS.619 | -
EAR140x: enoyl-[acyl-carrier-protein] reductase (NADH) (n-C14:0) | H+ + NADH + trans-Tetradec-2-enoyl-[acyl-carrier protein] → Myristoyl-ACP (n-C14:0ACP) + NAD+ | cytosol | 2.3.1.- | Psychrobacter_glaciei_S2_bc02__testmultiplegenomes.RAST.CDS.619 | -
3OAS160: 3-oxoacyl-[acyl-carrier-protein] synthase (n-C16:0) | H+ + Malonyl-[acyl-carrier protein] + Myristoyl-ACP (n-C14:0ACP) → 3-Oxohexadecanoyl-[acyl-carrier protein] + acyl carrier protein + CO2 | cytosol | 2.3.1.86 | Psychrobacter_glaciei_S2_bc02__testmultiplegenomes.RAST.CDS.1596 or (Psychrobacter_glaciei_S2_bc02__testmultiplegenomes.RAST.CDS.1693 or Psychrobacter_glaciei_S2_bc02__testmultiplegenomes.RAST.CDS.1694) | -
3OAR160: 3-oxoacyl-[acyl-carrier-protein] reductase (n-C16:0) | 3-Oxohexadecanoyl-[acyl-carrier protein] + H+ + NADPH ⇌ R-3-hydroxypalmitoyl-[acyl-carrier protein] + NADP+ | cytosol | 1.1.1.100, 2.3.1.-, 2.3.1.85 | Psychrobacter_glaciei_S2_bc02__testmultiplegenomes.RAST.CDS.2748 | -
3HAD160: 3-hydroxyacyl-[acyl-carrier-protein] dehydratase (n-C16:0) | R-3-hydroxypalmitoyl-[acyl-carrier protein] → H2O + trans-Hexadec-2-enoyl-[acyl-carrier protein] | cytosol | 2.3.1.-, 2.3.1.85, 2.3.1.86 | Psychrobacter_glaciei_S2_bc02__testmultiplegenomes.RAST.CDS.1112 or Psychrobacter_glaciei_S2_bc02__testmultiplegenomes.RAST.CDS.1113 | -
EAR160x: enoyl-[acyl-carrier-protein] reductase (NADH) (n-C16:0) | H+ + NADH + trans-Hexadec-2-enoyl-[acyl-carrier protein] → NAD+ + Palmitoyl-ACP (n-C16:0ACP) | cytosol | 1.3.1.9 | Psychrobacter_glaciei_S2_bc02__testmultiplegenomes.RAST.CDS.619 | -
3OAS180: 3-oxoacyl-[acyl-carrier-protein] synthase (n-C18:0) | H+ + Malonyl-[acyl-carrier protein] + Palmitoyl-ACP (n-C16:0ACP) → 3-Oxooctadecanoyl-[acyl-carrier protein] + acyl carrier protein + CO2 | cytosol | 2.3.1.41 | Psychrobacter_glaciei_S2_bc02__testmultiplegenomes.RAST.CDS.1596 or (Psychrobacter_glaciei_S2_bc02__testmultiplegenomes.RAST.CDS.1694 or Psychrobacter_glaciei_S2_bc02__testmultiplegenomes.RAST.CDS.1693) | -
3OAR180: 3-oxoacyl-[acyl-carrier-protein] reductase (n-C18:0) | 3-Oxooctadecanoyl-[acyl-carrier protein] + H+ + NADPH ⇌ (R)-3-Hydroxyoctadecanoyl-[acyl-carrier protein] + NADP+ | cytosol | 1.1.1.100 | Psychrobacter_glaciei_S2_bc02__testmultiplegenomes.RAST.CDS.2748 | -
3HAD180: 3-hydroxyacyl-[acyl-carrier-protein] dehydratase (n-C18:0) | (R)-3-Hydroxyoctadecanoyl-[acyl-carrier protein] → H2O + trans-octadec-2-enoyl-[acyl-carrier protein] | cytosol | 2.3.1.-, 4.2.1.-, 4.2.1.61 | Psychrobacter_glaciei_S2_bc02__testmultiplegenomes.RAST.CDS.1112 or Psychrobacter_glaciei_S2_bc02__testmultiplegenomes.RAST.CDS.1113 | -
EAR180x: enoyl-[acyl-carrier-protein] reductase (NADH) (n-C18:0) | H+ + NADH + trans-octadec-2-enoyl-[acyl-carrier protein] → NAD+ + Octadecanoyl-ACP (n-C18:0ACP) | cytosol | 1.3.1.9 | Psychrobacter_glaciei_S2_bc02__testmultiplegenomes.RAST.CDS.619 | -
EAR14M15x: 14-methyl-trans-pentadec-2-enoyl-ACPNAD+ oxidoreductase (A-specific) | 14-methyl-trans-pentadec-2-enoyl-ACP + H+ + NADH → 14-methyl-pentadecanoyl-ACP + NAD+ | cytosol | - | Psychrobacter_glaciei_S2_bc02__testmultiplegenomes.RAST.CDS.619 | -
EAR4M5x: 4-methyl-trans-pent-2-enoyl-ACPNAD+ oxidoreductase (A-specific) | 4-methyl-trans-pent-2-enoyl-ACP + H+ + NADH → 4-methyl-pentanoyl-ACP + NAD+ | cytosol | - | Psychrobacter_glaciei_S2_bc02__testmultiplegenomes.RAST.CDS.619 | -
EAR6M7x: 6-methyl-trans-hept-2-enoyl-ACPNAD+ oxidoreductase (A-specific) | 6-methyl-trans-hept-2-enoyl-ACP + H+ + NADH → 6-methyl-heptanoyl-ACP + NAD+ | cytosol | - | Psychrobacter_glaciei_S2_bc02__testmultiplegenomes.RAST.CDS.619 | -
EAR6M8x: 6-methyl-trans-oct-2-enoyl-ACPNAD+ oxidoreductase (A-specific) | 6-methyl-trans-oct-2-enoyl-ACP + H+ + NADH → 6-methyl-octanoyl-ACP + NAD+ | cytosol | - | Psychrobacter_glaciei_S2_bc02__testmultiplegenomes.RAST.CDS.619 | -
EAR8M10x: 8-methyl-trans-dec-2-enoyl-ACPNAD+ oxidoreductase (A-specific) | 8-methyl-trans-dec-2-enoyl-ACP + H+ + NADH → 8-methyl-decanoyl-ACP + NAD+ | cytosol | - | Psychrobacter_glaciei_S2_bc02__testmultiplegenomes.RAST.CDS.619 | -
EAR8M9x: 8-methyl-trans-non-2-enoyl-ACPNAD+ oxidoreductase (A-specific) | 8-methyl-trans-non-2-enoyl-ACP + H+ + NADH → 8-methyl-nonanoyl-ACP + NAD+ | cytosol | - | Psychrobacter_glaciei_S2_bc02__testmultiplegenomes.RAST.CDS.619 | -
EAR9M10x: 9-methyl-trans-dec-2-enoyl-ACPNAD+ oxidoreductase (A-specific) | 9-methyl-trans-dec-2-enoyl-ACP + H+ + NADH → 9-methyl-decanoyl-ACP + NAD+ | cytosol | - | Psychrobacter_glaciei_S2_bc02__testmultiplegenomes.RAST.CDS.619 | -
ECOAH12: 3-hydroxyacyl-CoA dehydratase (3-hydroxyisobutyryl-CoA) | 2-Methylprop-2-enoyl-CoA + H2O → (S)-3-Hydroxyisobutyryl-CoA | cytosol | 4.2.1.17 | Psychrobacter_glaciei_S2_bc02__testmultiplegenomes.RAST.CDS.1636 or Psychrobacter_glaciei_S2_bc02__testmultiplegenomes.RAST.CDS.7 or Psychrobacter_glaciei_S2_bc02__testmultiplegenomes.RAST.CDS.1637 or Psychrobacter_glaciei_S2_bc02__testmultiplegenomes.RAST.CDS.3075 or Psychrobacter_glaciei_S2_bc02__testmultiplegenomes.RAST.CDS.2543 or Psychrobacter_glaciei_S2_bc02__testmultiplegenomes.RAST.CDS.1981 or Psychrobacter_glaciei_S2_bc02__testmultiplegenomes.RAST.CDS.2542 | -
ECOAH6: 3-hydroxyacyl-CoA dehydratase (3-hydroxytetradecanoyl-CoA) | (S)-3-Hydroxytetradecanoyl-CoA ⇌ H2O + trans-Tetradec-2-enoyl-CoA | cytosol | 4.2.1.17, 4.2.1.74 | (Psychrobacter_glaciei_S2_bc02__testmultiplegenomes.RAST.CDS.1636 or Psychrobacter_glaciei_S2_bc02__testmultiplegenomes.RAST.CDS.7 or Psychrobacter_glaciei_S2_bc02__testmultiplegenomes.RAST.CDS.2543 or Psychrobacter_glaciei_S2_bc02__testmultiplegenomes.RAST.CDS.1637 or Psychrobacter_glaciei_S2_bc02__testmultiplegenomes.RAST.CDS.3075 or Psychrobacter_glaciei_S2_bc02__testmultiplegenomes.RAST.CDS.2542 or Psychrobacter_glaciei_S2_bc02__testmultiplegenomes.RAST.CDS.1981) or Psychrobacter_glaciei_S2_bc02__testmultiplegenomes.RAST.CDS.54 | -